A KEGG organism pathway
Organism: Novibacillus thermophilus (Prokaryotes > Bacteria > Bacilli > Novibacillus)
Derived from the reference map by orthology, which does not show that the pathway is active here.

Reactions
- D-Glucose 1-phosphate <=> D-Glucose 6-phosphate (R08639, EC 5.4.2.2). Catalysed by phosphoglucomutase: B0W44_16640.
- D-Glucose => D-Glucose 6-phosphate. ATP + D-Glucose <=> ADP + D-Glucose 6-phosphate (R00299, EC 2.7.1.2). Catalysed by glucokinase: B0W44_02115.
- D-Glucose 6-phosphate <=> D-Fructose 6-phosphate (R00771, EC 5.3.1.9). Catalysed by glucose-6-phosphate isomerase, archaeal: B0W44_16715.
- alpha,alpha'-Trehalose 6-phosphate => D-Glucose + D-Glucose 6-phosphate. H2O + alpha,alpha'-Trehalose 6-phosphate <=> D-Glucose + D-Glucose 6-phosphate (R00837, EC 3.2.1.93). Catalysed by trehalose-6-phosphate hydrolase: B0W44_12825.
- alpha,alpha-Trehalose => alpha,alpha'-Trehalose 6-phosphate. alpha,alpha-Trehalose + Protein N(pi)-phospho-L-histidine <=> alpha,alpha'-Trehalose 6-phosphate + Protein histidine (R02780, EC 2.7.1.201). Catalysed by sugar PTS system EIIA component: B0W44_10310; trehalose PTS system EIIBC or EIIBCA component: B0W44_12820.
- Cellobiose => 6-Phospho-beta-D-glucosyl-(1,4)-D-glucose. Protein N(pi)-phospho-L-histidine + Cellobiose <=> Protein histidine + 6-Phospho-beta-D-glucosyl-(1,4)-D-glucose (R11172, EC 2.7.1.205). Catalysed by cellobiose PTS system EIIA component: B0W44_03430, celC (B0W44_06025); cellobiose PTS system EIIB component: B0W44_03415, B0W44_06015; cellobiose PTS system EIIC component: B0W44_03420, B0W44_06020.
- 6-Phospho-beta-D-glucosyl-(1,4)-D-glucose => D-Glucose 6-phosphate + D-Glucose. 6-Phospho-beta-D-glucosyl-(1,4)-D-glucose + H2O <=> D-Glucose + D-Glucose 6-phosphate (R00839, EC 3.2.1.86). Catalysed by 6-phospho-beta-glucosidase: B0W44_03730, B0W44_03435; 6-phospho-beta-glucosidase: B0W44_06030.
- Maltose => Maltose 6'-phosphate. Protein N(pi)-phospho-L-histidine + Maltose <=> Protein histidine + Maltose 6'-phosphate (R04111, EC 2.7.1.208). Catalysed by sugar PTS system EIIA component: B0W44_10310.

The pathway described above: Starch and sucrose metabolism - Novibacillus thermophilus
KEGG pathway ntr00500
Class: Metabolism > Carbohydrate metabolism
